A KEGG organism pathway
Organism: Streptomyces spongiicola (Prokaryotes > Bacteria > Actinomycetota > Streptomyces)
Projected from a reference pathway through KEGG orthologs, so not all of it need apply to this organism.

Reaction sequence 1
(1) Choline => Betaine aldehyde. Choline + Oxygen <=> Betaine aldehyde + Hydrogen peroxide (R01022, EC 1.1.3.17). Catalysed by choline oxidase: DDQ41_09845.
(2) Betaine aldehyde => Betaine. Betaine aldehyde + NAD+ + H2O <=> Betaine + NADH + 2 H+ (R02565, EC 1.2.1.8). Catalysed by betaine-aldehyde dehydrogenase: DDQ41_09840, DDQ41_21330, DDQ41_23825, DDQ41_23850, DDQ41_25750. Alternatively: Betaine aldehyde + NADP+ + H2O <=> Betaine + NADPH + 2 H+ (R02566, EC 1.2.1.8). Catalysed by betaine-aldehyde dehydrogenase: DDQ41_09840, DDQ41_21330, DDQ41_23825, DDQ41_23850, DDQ41_25750. Alternatively: Betaine aldehyde + Oxygen + H2O <=> Betaine + Hydrogen peroxide (R08211, EC 1.1.3.17). Catalysed by choline oxidase: DDQ41_09845.

Reaction sequence 2
(1) L-Methionine => S-Adenosyl-L-methionine. Orthophosphate + Diphosphate + S-Adenosyl-L-methionine <=> ATP + L-Methionine + H2O (R00177, EC 2.5.1.6). Catalysed by S-adenosylmethionine synthetase: DDQ41_11435.
(2) S-Adenosyl-L-methionine => S-Adenosyl-L-homocysteine. S-Adenosyl-L-methionine + DNA cytosine <=> S-Adenosyl-L-homocysteine + 5-Methylcytosine in DNA (R04858, EC 2.1.1.37). Catalysed by DNA (cytosine-5)-methyltransferase 1: DDQ41_12300.
(3) S-Adenosyl-L-homocysteine => L-Homocysteine. S-Adenosyl-L-homocysteine + H2O <=> Adenosine + L-Homocysteine (R00192, EC 3.13.2.1). Catalysed by adenosylhomocysteinase: DDQ41_08645.
(4) L-Serine + L-Homocysteine => L-Cystathionine. L-Serine + L-Homocysteine <=> L-Cystathionine + H2O (R01290, EC 4.2.1.22). Catalysed by cystathionine beta-synthase: DDQ41_00755, DDQ41_09045.

Reaction sequence 3 (genes listed for only part of it)
(1) Tetrahydrofolate <=> 5,10-Methylenetetrahydrofolate. 5,10-Methylenetetrahydrofolate + Glycine + H2O <=> Tetrahydrofolate + L-Serine (R00945, EC 2.1.2.1). Catalysed by glycine hydroxymethyltransferase: DDQ41_19880, DDQ41_20350.
(2) 5,10-Methylenetetrahydrofolate <=> 5,10-Methenyltetrahydrofolate. 5,10-Methylenetetrahydrofolate + NADP+ <=> 5,10-Methenyltetrahydrofolate + NADPH (R01220, EC 1.5.1.5). Catalysed by methylenetetrahydrofolate dehydrogenase (NADP+) / methenyltetrahydrofolate cyclohydrolase: DDQ41_21310.
(3) 5,10-Methenyltetrahydrofolate <=> 10-Formyltetrahydrofolate. 5,10-Methenyltetrahydrofolate + H2O <=> 10-Formyltetrahydrofolate + H+ (R01655, EC 3.5.4.9). Catalysed by methylenetetrahydrofolate dehydrogenase (NADP+) / methenyltetrahydrofolate cyclohydrolase: DDQ41_21310.
(4) 10-Formyltetrahydrofolate <=> Tetrahydrofolate. Reaction R00943. No gene is listed for this step.

Further reactions
* L-Cystathionine => L-Cysteine. L-Cystathionine + H2O <=> L-Cysteine + Ammonia + 2-Oxobutanoate (R01001, EC 4.4.1.1). Catalysed by cystathionine gamma-lyase: DDQ41_15605.
* 5-Methyltetrahydrofolate <=> Tetrahydrofolate. 5-Methyltetrahydrofolate + L-Homocysteine <=> Tetrahydrofolate + L-Methionine (R00946, EC 2.1.1.13). Catalysed by 5-methyltetrahydrofolate--homocysteine methyltransferase: metH (DDQ41_01785).
* Tetrahydrofolate <=> 5,10-Methylenetetrahydrofolate. [Protein]-S8-aminomethyldihydrolipoyllysine + Tetrahydrofolate <=> Dihydrolipoylprotein + 5,10-Methylenetetrahydrofolate + Ammonia (R04125, EC 2.1.2.10). Catalysed by glycine cleavage system T protein (aminomethyltransferase): gcvT (DDQ41_20360).
* 5,10-Methylenetetrahydrofolate <=> Tetrahydrofolate. 5,10-Methylenetetrahydrofolate + dUMP + NADPH + H+ <=> Tetrahydrofolate + dTMP + NADP+ (R06613, EC 2.1.1.148). Catalysed by thymidylate synthase (FAD): DDQ41_24160.
* 5,10-Methylenetetrahydrofolate => 5-Methyltetrahydrofolate. 5-Methyltetrahydrofolate + NAD+ <=> 5,10-Methylenetetrahydrofolate + NADH + H+ (R07168, EC 1.5.1.54). Catalysed by methylenetetrahydrofolate reductase (NADH): metF (DDQ41_03190).
* 5,10-Methenyltetrahydrofolate => Folinic acid. Folinic acid <=> 5,10-Methenyltetrahydrofolate + H2O (R02300, EC 2.1.2.10). Catalysed by glycine cleavage system T protein (aminomethyltransferase): gcvT.
* Folinic acid => 5,10-Methenyltetrahydrofolate. ATP + Folinic acid + H+ <=> ADP + Orthophosphate + 5,10-Methenyltetrahydrofolate (R02301, EC 6.3.3.2). Catalysed by 5-formyltetrahydrofolate cyclo-ligase: DDQ41_00625, DDQ41_12010.
* 5,10-Methenyltetrahydrofolate => Tetrahydrofolate. 5'-Phosphoribosylglycinamide + 5,10-Methenyltetrahydrofolate + H2O <=> 5'-Phosphoribosyl-N-formylglycinamide + Tetrahydrofolate (R04326, EC 2.1.2.2). Catalysed by phosphoribosylglycinamide formyltransferase 1: DDQ41_00090, DDQ41_21290.
* 10-Formyltetrahydrofolate => Tetrahydrofolate. 10-Formyltetrahydrofolate + H2O <=> Formate + Tetrahydrofolate (R00944, EC 3.5.1.10). Catalysed by formyltetrahydrofolate deformylase: purU (DDQ41_13290).
* 10-Formyltetrahydrofolate <=> Tetrahydrofolate. 10-Formyltetrahydrofolate + 5'-Phosphoribosylglycinamide <=> Tetrahydrofolate + 5'-Phosphoribosyl-N-formylglycinamide (R04325, EC 2.1.2.2). Catalysed by phosphoribosylglycinamide formyltransferase 1: DDQ41_00090, DDQ41_21290.
* 10-Formyltetrahydrofolate <=> Tetrahydrofolate. 10-Formyltetrahydrofolate + 1-(5'-Phosphoribosyl)-5-amino-4-imidazolecarboxamide <=> Tetrahydrofolate + 1-(5'-Phosphoribosyl)-5-formamido-4-imidazolecarboxamide (R04560, EC 2.1.2.3). Catalysed by phosphoribosylaminoimidazolecarboxamide formyltransferase / IMP cyclohydrolase: purH (DDQ41_21295).
* L-Homocysteine => L-Methionine. S-Methyl-L-methionine + L-Homocysteine <=> 2 L-Methionine (R11063, EC 2.1.1.10). Catalysed by homocysteine S-methyltransferase: DDQ41_25785.

Other genes on the map
* gcvP (DDQ41_10970): glycine dehydrogenase (aminomethyl-transferring) [K00281; EC 1.4.4.2]
* lpdA (DDQ41_03590): dihydrolipoyl dehydrogenase [K00382; EC 1.8.1.4]
* gcvH (DDQ41_13055): glycine cleavage system protein GcvH [K02437]
* gcvH (DDQ41_20355): glycine cleavage system protein GcvH [K02437]

Name of this pathway: One carbon pool by folate - Streptomyces spongiicola
KEGG pathway sspo00670
Class: Metabolism > Metabolism of cofactors and vitamins

Modules complete in this genome
* Methionine degradation (M00035)
* Cysteine biosynthesis, homocysteine + serine => cysteine (M00338)
* Betaine biosynthesis, choline => betaine (M00555)
* Glycine cleavage system (M00621)
